# Protein modification > phosphorylation > TKL protein kinase superfamily > MLK protein kinase families > protein kinase (MLK-I)

Organism: Vaccinium macrocarpon
Source: MapMan bin assignment (PLAZA 5.0)

Genes assigned to this bin (1):
- vmacro13190

Identifier: 18.4.1.31.1
Parent bin: Protein modification > phosphorylation > TKL protein kinase superfamily > MLK protein kinase families
